Protein modification > phosphorylation > protein kinase (CDC7)
Chenopodium quinoa, MapMan bin assignment (PLAZA 5.0)

Identifier: 18.4.10
Parent bin: Protein modification > phosphorylation

Genes assigned to this bin (2):
- LOC110730307 (serine/threonine-protein kinase RIM15-like)
- LOC110732409 (uncharacterized LOC110732409)
